One subsystem of AGORA2 Dorea formicigenerans ERR2221255, a genome-scale metabolic model of Dorea formicigenerans ERR2221255, version 2.01: 18 reactions and 4 genes.

reaction | equation | compartment | EC | gene rule | PMID
Hydrolysis of L-alanyl-L-aspartate | L-alanyl-L-aspartate + H2O ⇌ L-alanine + L-aspartate | cytosol | 3.4.11.23 | (ERR2221255.contigs.RAST.CDS.1329 or ERR2221255.contigs.RAST.CDS.2895) or ERR2221255.contigs.RAST.CDS.3193 or ERR2221255.contigs.RAST.CDS.642 | -
Hydrolysis of L-alanyl-L-glutamine | L-alanyl-L-glutamine + H2O ⇌ L-alanine + L-glutamine | cytosol | 3.4.11.23 | (ERR2221255.contigs.RAST.CDS.2895 or ERR2221255.contigs.RAST.CDS.1329) or ERR2221255.contigs.RAST.CDS.3193 or ERR2221255.contigs.RAST.CDS.642 | -
Hydrolysis of L-alanyl-L-glutamate | L-alanyl-L-glutamate + H2O ⇌ L-alanine + L-glutamate | cytosol | 3.4.11.23 | (ERR2221255.contigs.RAST.CDS.1329 or ERR2221255.contigs.RAST.CDS.2895) or ERR2221255.contigs.RAST.CDS.3193 or ERR2221255.contigs.RAST.CDS.642 | -
Hydrolysis of L-alanylglycine | L-alanylglycine + H2O ⇌ L-alanine + Glycine | cytosol | 3.4.11.23 | (ERR2221255.contigs.RAST.CDS.1329 or ERR2221255.contigs.RAST.CDS.2895) or ERR2221255.contigs.RAST.CDS.3193 or ERR2221255.contigs.RAST.CDS.642 | -
Hydrolysis of L-alanyl-L-histidine | L-alanyl-L-histidine + H2O ⇌ L-alanine + L-histidine | cytosol | 3.4.11.23 | (ERR2221255.contigs.RAST.CDS.1329 or ERR2221255.contigs.RAST.CDS.2895) or ERR2221255.contigs.RAST.CDS.3193 or ERR2221255.contigs.RAST.CDS.642 | -
Hydrolysis of L-alanyl-L-leucine | L-alanyl-L-leucine + H2O ⇌ L-alanine + L-leucine | cytosol | 3.4.11.23 | (ERR2221255.contigs.RAST.CDS.1329 or ERR2221255.contigs.RAST.CDS.2895) or ERR2221255.contigs.RAST.CDS.3193 or ERR2221255.contigs.RAST.CDS.642 | -
Hydrolysis of L-alanyl-L-threonine | L-alanyl-L-threonine + H2O ⇌ L-alanine + L-threonine | cytosol | 3.4.11.23 | (ERR2221255.contigs.RAST.CDS.1329 or ERR2221255.contigs.RAST.CDS.2895) or ERR2221255.contigs.RAST.CDS.3193 or ERR2221255.contigs.RAST.CDS.642 | -
Hydrolysis of L-methionyl-L-alanine | H2O + L-methionyl-L-alanine ⇌ L-alanine + L-methionine | cytosol | 3.4.11.23 | (ERR2221255.contigs.RAST.CDS.1329 or ERR2221255.contigs.RAST.CDS.2895) or ERR2221255.contigs.RAST.CDS.3193 or ERR2221255.contigs.RAST.CDS.642 | -
Hydrolysis of Glycyl-L-methionine | Glycyl-L-methionine + H2O ⇌ Glycine + L-methionine | cytosol | 3.4.11.23 | (ERR2221255.contigs.RAST.CDS.2895 or ERR2221255.contigs.RAST.CDS.1329) or ERR2221255.contigs.RAST.CDS.3193 or ERR2221255.contigs.RAST.CDS.642 | -
Hydrolysis of Glycyl-L-asparagine | Glycyl-L-asparagine + H2O ⇌ L-asparagine + Glycine | cytosol | 3.4.11.23 | (ERR2221255.contigs.RAST.CDS.1329 or ERR2221255.contigs.RAST.CDS.2895) or ERR2221255.contigs.RAST.CDS.3193 or ERR2221255.contigs.RAST.CDS.642 | -
Hydrolysis of Glycyl-L-aspartate | Glycyl-L-aspartate + H2O ⇌ L-aspartate + Glycine | cytosol | 3.4.11.23 | (ERR2221255.contigs.RAST.CDS.1329 or ERR2221255.contigs.RAST.CDS.2895) or ERR2221255.contigs.RAST.CDS.3193 or ERR2221255.contigs.RAST.CDS.642 | -
Hydrolysis of Glycyl-L-glutamine | Glycyl-L-glutamine + H2O ⇌ L-glutamine + Glycine | cytosol | 3.4.11.23 | (ERR2221255.contigs.RAST.CDS.1329 or ERR2221255.contigs.RAST.CDS.2895) or ERR2221255.contigs.RAST.CDS.3193 or ERR2221255.contigs.RAST.CDS.642 | -
Hydrolysis of Glycyl-L-glutamate | Glycyl-L-glutamate + H2O ⇌ L-glutamate + Glycine | cytosol | 3.4.11.23 | (ERR2221255.contigs.RAST.CDS.1329 or ERR2221255.contigs.RAST.CDS.2895) or ERR2221255.contigs.RAST.CDS.3193 or ERR2221255.contigs.RAST.CDS.642 | -
Hydrolysis of Glycylleucine | Glycylleucine + H2O ⇌ Glycine + L-leucine | cytosol | 3.4.11.2 | (ERR2221255.contigs.RAST.CDS.2895 or ERR2221255.contigs.RAST.CDS.1329) or ERR2221255.contigs.RAST.CDS.3193 or ERR2221255.contigs.RAST.CDS.642 | -
Hydrolysis of Glycylphenylalanine | Glycylphenylalanine + H2O ⇌ Glycine + L-phenylalanine | cytosol | 3.4.11.2 | (ERR2221255.contigs.RAST.CDS.2895 or ERR2221255.contigs.RAST.CDS.1329) or ERR2221255.contigs.RAST.CDS.3193 or ERR2221255.contigs.RAST.CDS.642 | -
Hydrolysis of Prolylglycine | Glycylproline + H2O ⇌ Glycine + L-proline | cytosol | 3.4.13.18 | (ERR2221255.contigs.RAST.CDS.2895 or ERR2221255.contigs.RAST.CDS.1329) or ERR2221255.contigs.RAST.CDS.3193 or ERR2221255.contigs.RAST.CDS.642 | -
Hydrolysis of Glycyl-L-tyrosine | Glycyl-L-tyrosine + H2O ⇌ Glycine + L-tyrosine | cytosol | 3.4.11.23 | (ERR2221255.contigs.RAST.CDS.1329 or ERR2221255.contigs.RAST.CDS.2895) or ERR2221255.contigs.RAST.CDS.3193 or ERR2221255.contigs.RAST.CDS.642 | -
Gly-Cys aminopeptidase | Gly-Cys + H2O → L-cysteine + Glycine | cytosol | - | (ERR2221255.contigs.RAST.CDS.1329 or ERR2221255.contigs.RAST.CDS.2895) or ERR2221255.contigs.RAST.CDS.3193 or ERR2221255.contigs.RAST.CDS.642 | -

Subsystem: Peptide metabolism